Two-component system - Bosea vaviloviae
KEGG pathway bvv02020
Organism: Bosea vaviloviae (Prokaryotes > Bacteria > Alphaproteobacteria > Allobosea)
Projected from a reference pathway through KEGG orthologs, so not all of it need apply to this organism.
Class: Environmental Information Processing > Signal transduction

Two-component signal transduction systems enable bacteria to sense, respond, and adapt to changes in their environment or in their intracellular state. Each two-component system consists of a sensor protein-histidine kinase (HK) and a response regulator (RR). In the prototypical two-component pathway, the sensor HK phosphorylates its own conserved His residue in response to a signal(s) in the environment. Subsequently, the phosphoryl group of HK is transferred onto a specific Asp residue on the RR. The activated RR can then effect changes in cellular physiology, often by regulating gene expression. Two-component pathways thus often enable cells to sense and respond to stimuli by inducing changes in transcription.

Interactions and regulation (reference wiring, genes placed by orthology):
* Orthophosphate is linked to BHK69_08135 [phoR] (relation type not given).
* BHK69_08135 [phoR] activates BHK69_08165 [phoB] by phosphorylation.
* BHK69_08165 [phoB] induces expression of BHK69_02185 [ALP].
* Potassium cation is linked to BHK69_26795 [envZ] (relation type not given).
* BHK69_26795 [envZ] activates BHK69_26790 [ompR] by phosphorylation.
* Potassium cation activates BHK69_19915 [kdpD].
* BHK69_19915 [kdpD] activates BHK69_19920 [kdpE] by phosphorylation.
* BHK69_19920 [kdpE] induces expression of BHK69_19900 [kdpA], BHK69_19905 [kdpB] and BHK69_19910 [kdpC].
* BHK69_30470 [tctE] activates BHK69_30465 [tctD] by phosphorylation.
* BHK69_30465 [tctD] induces expression of BHK69_15580 [tctA] group (BHK69_15580 [tctA], BHK69_11285 [tctA], BHK69_16240 [tctA], BHK69_16600 [tctA], BHK69_14015 [tctA], BHK69_19595 [tctA], BHK69_29080 [tctA]), BHK69_15585 [tctB] group (BHK69_15585 [tctB], BHK69_16245 [tctB], BHK69_29085 [tctB], BHK69_19600 [tctB], BHK69_16595 [tctB], BHK69_11290 [tctB]) and BHK69_15590 [tctC] group (BHK69_15590 [tctC], BHK69_16250 [tctC], BHK69_16590 [tctC], BHK69_29090 [tctC], BHK69_11280 [tctC]).
* BHK69_09480 [glnD] activates BHK69_19430 [glnB].
* BHK69_19430 [glnB] activates BHK69_19530 [glnL].
* BHK69_19530 [glnL] activates BHK69_19535 [glnG] by phosphorylation.
* BHK69_19535 [glnG] induces expression of BHK69_19425 [glnA].
* Zinc cation/Lead is linked to BHK69_02320 [zraS] (relation type not given).
* Nitrogen is linked to BHK69_19530 [glnL] and BHK69_19540 [ntrY] (relation type not given).
* BHK69_19540 [ntrY] activates BHK69_19545 [ntrX] by phosphorylation.
* BHK69_05095 [chvG] activates BHK69_05100 [chvI] by phosphorylation.
* The complex of BHK69_27185 [cheA]/BHK69_25530 [cheA] + BHK69_11580 [mcp] group (BHK69_11580 [mcp], BHK69_07665 [mcp], BHK69_12155 [mcp], BHK69_25520 [mcp], BHK69_25550 [mcp], BHK69_26005 [mcp], BHK69_26840 [mcp], BHK69_04725 [mcp], BHK69_27345 [mcp], BHK69_13965 [mcp], BHK69_09955 [mcp], BHK69_23730 [mcp], BHK69_28195 [mcp], BHK69_01510 [mcp], BHK69_06075 [mcp], BHK69_06160 [mcp], BHK69_24055 [mcp], BHK69_24140 [mcp], BHK69_06300 [mcp], BHK69_10905 [mcp], BHK69_02145 [mcp]) + BHK69_27190 [cheW]/BHK69_25525 [cheW] activates BHK69_27195 [cheY] group (BHK69_27195 [cheY], BHK69_01055 [cheY], BHK69_10695 [cheY], BHK69_25500 [cheY], BHK69_25535 [cheY]) and BHK69_27200 [cheB]/BHK69_25505 [cheB]/BHK69_08905 [cheBR] by phosphorylation.
* BHK69_27200 [cheB]/BHK69_25505 [cheB]/BHK69_08905 [cheBR] inhibits BHK69_11580 [mcp] group by demethylation.
* BHK69_27205 [cheR]/BHK69_25515 [cheR]/BHK69_08905 [cheBR] activates BHK69_11580 [mcp] group by methylation.
* BHK69_11670 [divJ] activates BHK69_20795 [pleD] and BHK69_20800 [divK] by phosphorylation.
* BHK69_20800 [divK] activates BHK69_12915 [pleC]/BHK69_13740 [pleC].
* BHK69_20800 [divK] indirectly inhibits BHK69_24345 [cckA].
* BHK69_24345 [cckA] activates BHK69_27180 [chpT] by phosphorylation.
* BHK69_27180 [chpT] inhibits BHK69_00980 [cpdR] by phosphorylation.
* BHK69_27180 [chpT] activates BHK69_27210 [ctrA] by phosphorylation.
* BHK69_12915 [pleC]/BHK69_13740 [pleC] activates BHK69_20795 [pleD] by phosphorylation.
* BHK69_20795 [pleD] is linked to 3',5'-Cyclic diGMP (relation type not given).
* BHK69_04980 [regB]/BHK69_09715 [regB] activates BHK69_04975 [regA]/BHK69_09720 [regA] by phosphorylation.
* BHK69_04975 [regA]/BHK69_09720 [regA] induces expression of BHK69_08745 [CYC] group (BHK69_08745 [CYC], BHK69_09175 [CYC], BHK69_10000 [CYC], BHK69_10570 [CYC], BHK69_01820 [CYC], BHK69_19890 [CYC]), BHK69_26955 [UQCRFS1], BHK69_26950 [fbcH], BHK69_26945 [CYC1]/BHK69_26950 [fbcH], BHK69_16560 [ccoN], BHK69_16555 [ccoO], BHK69_16550 [ccoQ], BHK69_16545 [ccoP], BHK69_11185 [cydA] and BHK69_11180 [cydB].

Genes:
* BHK69_08135: two-component sensor histidine kinase [K07636; EC 2.7.13.3]
* BHK69_08165: phosphate regulon transcriptional regulatory protein PhoB [K07657]
* BHK69_02185: alkaline phosphatase [K01077; EC 3.1.3.1]
* BHK69_21415: hypothetical protein [K01113; EC 3.1.3.1]
* BHK69_08140: phosphate ABC transporter substrate-binding protein PstS [K02040]
* BHK69_25360: hypothetical protein [K02040]
* BHK69_20940: phosphate ABC transporter substrate-binding protein PstS [K02040]
* BHK69_04370: phosphatase [K09474; EC 3.1.3.2]
* BHK69_23470: hypothetical protein [K09474; EC 3.1.3.2]
* BHK69_26795: two-component sensor histidine kinase [K07638; EC 2.7.13.3]
* BHK69_26790: DNA-binding response regulator [K07659]
* BHK69_12895: HtrA protease/chaperone protein [K04771; EC 3.4.21.107]
* BHK69_17590: serine peptidase [K04771; EC 3.4.21.107]
* BHK69_24875: serine protease [K04771; EC 3.4.21.107]
* BHK69_17560: efflux transporter periplasmic adaptor subunit [K07799]
* BHK69_21910: hypothetical protein [K07799]
* BHK69_16275: hypothetical protein [K07799]
* BHK69_17565: multidrug transporter subunit MdtC [K07788]
* BHK69_17570: nodulation protein [K07789]
* BHK69_18875: efflux transporter periplasmic adaptor subunit [K07798]
* BHK69_14965: efflux transporter periplasmic adaptor subunit [K07798]
* BHK69_18870: cation transporter [K07787]
* BHK69_14960: cation transporter [K07787]
* BHK69_01225: hypothetical protein [K02406]
* BHK69_24440: hypothetical protein [K02406]
* BHK69_24445: hypothetical protein [K02406]
* BHK69_01195: flagellar motor stator protein MotA [K02556]
* BHK69_01690: flagellar motor protein PomA [K02556]
* BHK69_19915: histidine kinase [K07646; EC 2.7.13.3]
* BHK69_19920: DNA-binding response regulator [K07667]
* BHK69_19900: potassium-transporting ATPase subunit KdpA [K01546]
* BHK69_19905: potassium-transporting ATPase subunit B [K01547; EC 7.2.2.6]
* BHK69_19910: potassium-transporting ATPase subunit C [K01548]
* BHK69_02230: DNA-binding response regulator [K07772]
* BHK69_30470: hypothetical protein [K07649; EC 2.7.13.3]
* BHK69_30465: DNA-binding response regulator [K07774]
* BHK69_15580: tripartite tricarboxylate transporter TctA [K07793]
* BHK69_11285: hypothetical protein [K07793]
* BHK69_16240: tricarboxylate transporter [K07793]
* BHK69_16600: tricarboxylate transporter [K07793]
* BHK69_14015: hypothetical protein [K07793]
* BHK69_19595: hypothetical protein [K07793]
* BHK69_29080: C4-dicarboxylate ABC transporter permease [K07793]
* BHK69_15585: hypothetical protein [K07794]
* BHK69_16245: small permease of tripartite tricarboxylate transporter [K07794]
* BHK69_29085: tripartite tricarboxylate transporter TctB [K07794]
* BHK69_19600: hypothetical protein [K07794]
* BHK69_16595: hypothetical protein [K07794]
* BHK69_11290: hypothetical protein [K07794]
* BHK69_15590: C4-dicarboxylate ABC transporter substrate-binding protein [K07795]
* BHK69_16250: tricarboxylate transporter [K07795]
* BHK69_16590: tricarboxylate transporter [K07795]
* BHK69_29090: ABC transporter substrate-binding protein [K07795]
* BHK69_11280: hypothetical protein [K07795]
* BHK69_17190: heme A synthase [K02259; EC 1.17.99.9]
* BHK69_05605: chromosomal replication initiation protein DnaA [K02313]
* BHK69_05095: histidine kinase [K14980; EC 2.7.13.3]
* BHK69_05100: DNA-binding response regulator [K14981]
* BHK69_01680: hypothetical protein [K08641; EC 3.4.13.22]
* BHK69_04060: malyl-CoA thiolesterase [K01644; EC 4.1.3.34]
* BHK69_23405: citrate lyase [K01644; EC 4.1.3.34]
* BHK69_05470: citryl-CoA lyase [K01644; EC 4.1.3.34]
* BHK69_18400: hypothetical protein [K07684]
* BHK69_16520: spore coat protein U [K27078]
* BHK69_16505: hypothetical protein [K27078]
* BHK69_16515: hypothetical protein [K07346]
* BHK69_16510: hypothetical protein [K07347]
* BHK69_05980: pilus assembly protein [K02651]
* BHK69_05990: Flp pilus assembly protein CpaB [K02279]
* BHK69_05995: secretin [K02280]
* BHK69_06005: CtpF protein [K02282]
* BHK69_06010: protein kinase [K02283; EC 7.4.2.8]
* BHK69_06015: pilus assembly protein [K12510]
* BHK69_06020: type II secretion system protein [K12511]
* BHK69_09940: hypothetical protein [K27080]
* BHK69_09480: [protein-PII] uridylyltransferase [K00990; EC 2.7.7.59]
* BHK69_19430: transcriptional regulator [K04751]
* BHK69_19530: two-component sensor histidine kinase [K07708; EC 2.7.13.3]
* BHK69_19535: nitrogen regulation protein NR(I) [K07712]
* BHK69_19425: type I glutamate--ammonia ligase [K01915; EC 6.3.1.2]
* BHK69_19540: PAS domain-containing sensor histidine kinase [K13598; EC 2.7.13.3]
* BHK69_19545: sigma-54-dependent Fis family transcriptional regulator [K13599]
* BHK69_02320: hypothetical protein [K07709; EC 2.7.13.3]
* BHK69_00800: acetyl-CoA acetyltransferase [K00626; EC 2.3.1.9]
* BHK69_10665: acetyl-CoA acetyltransferase [K00626; EC 2.3.1.9]
* BHK69_28715: acetyl-CoA acetyltransferase [K00626; EC 2.3.1.9]
* BHK69_29015: acetyl-CoA acetyltransferase [K00626; EC 2.3.1.9]
* BHK69_07420: acetyl-CoA acetyltransferase [K00626; EC 2.3.1.9]
* BHK69_02675: C4-dicarboxylate transporter DctA [K11103]
* BHK69_09565: RNA polymerase sigma-54 factor [K03092]
* BHK69_27205: chemotaxis protein CheR [K00575; EC 2.1.1.80]
* BHK69_25515: hypothetical protein [K00575; EC 2.1.1.80]
* BHK69_08905: hypothetical protein [K13924; EC 2.1.1.80, 3.1.1.61]
* BHK69_11580: hypothetical protein [K03406]
* BHK69_07665: hypothetical protein [K03406]
* BHK69_12155: hypothetical protein [K03406]
* BHK69_25520: hypothetical protein [K03406]
* BHK69_25550: hypothetical protein [K03406]
* BHK69_26005: hypothetical protein [K03406]
* BHK69_26840: hypothetical protein [K03406]
* BHK69_04725: hypothetical protein [K03406]
* BHK69_27345: hypothetical protein [K03406]
* BHK69_13965: hypothetical protein [K03406]
* BHK69_09955: hypothetical protein [K03406]
* BHK69_23730: hypothetical protein [K03406]
* BHK69_28195: hypothetical protein [K03406]
* BHK69_01510: hypothetical protein [K03406]
* BHK69_06075: hypothetical protein [K03406]
* BHK69_06160: hypothetical protein [K03406]
* BHK69_24055: hypothetical protein [K03406]
* BHK69_24140: hypothetical protein [K03406]
* BHK69_06300: hypothetical protein [K03406]
* BHK69_10905: hypothetical protein [K03406]
* BHK69_02145: hypothetical protein [K03406]
* BHK69_27190: chemotaxis protein CheW [K03408]
* BHK69_25525: hypothetical protein [K03408]
* BHK69_27185: ATPase [K03407; EC 2.7.13.3]
* BHK69_25530: hypothetical protein [K03407; EC 2.7.13.3]
* BHK69_27195: two-component system response regulator [K03413]
* BHK69_01055: hypothetical protein [K03413]
* BHK69_10695: two-component system response regulator [K03413]
* BHK69_25500: hypothetical protein [K03413]
* BHK69_25535: hypothetical protein [K03413]
* BHK69_27200: hypothetical protein [K03412; EC 3.1.1.61, 3.5.1.44]
* BHK69_25505: hypothetical protein [K03412; EC 3.1.1.61, 3.5.1.44]
* BHK69_12915: PAS domain-containing sensor histidine kinase [K07716; EC 2.7.13.3]
* BHK69_13740: two-component sensor histidine kinase [K07716; EC 2.7.13.3]
* BHK69_20795: PleD family two-component system response regulator [K02488; EC 2.7.7.65]
* BHK69_11670: hypothetical protein [K11357; EC 2.7.13.3]
* BHK69_20800: two-component system response regulator [K11443]
* BHK69_24345: hybrid sensor histidine kinase/response regulator [K13587; EC 2.7.13.3]
* BHK69_27180: histidine phosphotransferase [K13588]
* BHK69_27210: DNA-binding response regulator [K13584]
* BHK69_00980: MFS transporter [K13589]
* BHK69_17690: C4-dicarboxylate ABC transporter permease [K11690]
* BHK69_28090: permease [K11690]
* BHK69_27275: sigma-54-dependent Fis family transcriptional regulator [K10943]
* artP (BHK69_21270): arginine transporter ATP-binding subunit [K10004; EC 7.4.2.1]
* BHK69_21275: amino acid ABC transporter permease [K10002]
* BHK69_21280: glutamate ABC transporter permease [K10003]
* BHK69_21255: hypothetical protein [K10001]
* BHK69_01535: Crp/Fnr family transcriptional regulator [K10914]
* BHK69_25680: hypothetical protein [K13816]
* BHK69_05730: glutaminase [K01425; EC 3.5.1.2]
* BHK69_04980: two-component sensor histidine kinase [K15011; EC 2.7.13.3]
* BHK69_09715: histidine kinase [K15011; EC 2.7.13.3]
* BHK69_04975: two-component system response regulator [K15012]
* BHK69_09720: two-component system response regulator [K15012]
* BHK69_26955: ubiquinol-cytochrome c reductase iron-sulfur subunit [K00411; EC 7.1.1.8]
* BHK69_26945: cytochrome C [K00413]
* BHK69_26950: cytochrome B [K00410]
* BHK69_08745: hypothetical protein [K08738]
* BHK69_09175: hypothetical protein [K08738]
* BHK69_10000: cytochrome C [K08738]
* BHK69_10570: hypothetical protein [K08738]
* BHK69_01820: cytochrome C [K08738]
* BHK69_19890: cytochrome C [K08738]
* BHK69_16560: cytochrome-c oxidase, cbb3-type subunit I [K00404; EC 7.1.1.9]
* BHK69_16555: cytochrome-c oxidase, cbb3-type subunit II [K00405]
* BHK69_16550: nitrogen fixation protein FixQ [K00407]
* BHK69_16545: cytochrome-c oxidase, cbb3-type subunit III [K00406]
* BHK69_11185: cytochrome D ubiquinol oxidase subunit I [K00425; EC 7.1.1.7]
* BHK69_11180: cytochrome d ubiquinol oxidase subunit II [K00426; EC 7.1.1.7]
* BHK69_21445: channel protein TolC [K12340]
* BHK69_17165: sugar transporter [K01991]
* BHK69_18485: hypothetical protein [K01991]
* BHK69_17170: hypothetical protein [K16692; EC 2.7.10.3]
* BHK69_14820: hypothetical protein [K01179; EC 3.2.1.4]
